# Nutrient uptake > phosphorus assimilation > phosphate uptake > phosphate transporter trafficking factor (PHF1)

Organism: Glycine max
Source: MapMan bin assignment (PLAZA 5.0)

Genes assigned to this bin (2):
- LOC100787360 (SEC12-like protein 1)
- LOC100803472 (SEC12-like protein 1)

Identifier: 25.3.2.3
Parent bin: Nutrient uptake > phosphorus assimilation > phosphate uptake
